Organism: Rattus norvegicus (translated from human by orthology)
Evidence: text mining, prediction, high-throughput screens or automatic expansion of pathway diagrams; not curated as such by hand

Text-mined or predicted regulation:
Transcription factors without a cited paper, each regulates transcription of [this gene product]: A6IHU9, Egr1, Esr1, Fos, Gata2, Tfap2c [PAZAR, DoRothEA confidence D]; Ep300 [ENCODE-distal]

Target: A6IEG9
Identifier: A6IEG9